D-Amino acid metabolism - Halalkalibacterium halodurans
KEGG pathway bha00470
Organism: Halalkalibacterium halodurans (Prokaryotes > Bacteria > Bacilli > Halalkalibacterium)
Derived from the reference map by orthology, which does not show that the pathway is active here.
Class: Metabolism > Metabolism of other amino acids

Staphylopine biosynthesis, L-histidine => staphylopine (module M00949, complete in this genome):
1) L-Histidine <=> D-Histidine (R12313, EC 5.1.1.24). Catalysed by histidine racemase: BH2071.
2) D-Histidine => (2S)-2-Amino-4-{[(1R)-1-carboxy-2-(1H-imidazol-4-yl)ethyl]amino}butanoate. S-Adenosyl-L-methionine + D-Histidine <=> (2S)-2-Amino-4-{[(1R)-1-carboxy-2-(1H-imidazol-4-yl)ethyl]amino}butanoate + 5'-Methylthioadenosine (R12341, EC 2.5.1.152). Catalysed by histidine 2-aminobutanoyltransferase: BH2072.
3) (2S)-2-Amino-4-{[(1R)-1-carboxy-2-(1H-imidazol-4-yl)ethyl]amino}butanoate => Staphylopine. Staphylopine + NADP+ + H2O <=> (2S)-2-Amino-4-{[(1R)-1-carboxy-2-(1H-imidazol-4-yl)ethyl]amino}butanoate + Pyruvate + NADPH + H+ (R12237, EC 1.5.1.52). Catalysed by staphylopine/pseudopaline/yersinopine dehydrogenase: BH2073.

Further reactions:
- D-Ornithine <=> 5-Amino-2-oxopentanoic acid. D-Ornithine + 2-Oxo acid <=> 5-Amino-2-oxopentanoic acid + D-Amino acid (R02459, EC 2.6.1.21). Catalysed by D-alanine transaminase: BH2811.
- D-Arginine <=> 5-Guanidino-2-oxopentanoate. D-Arginine + 2-Oxo acid <=> 5-Guanidino-2-oxopentanoate + D-Amino acid (R02924, EC 2.6.1.21). Catalysed by D-alanine transaminase: BH2811.
- L-Alanine <=> D-Alanine (R00401, EC 5.1.1.1). Catalysed by alanine racemase: BH0520.
- D-Alanine <=> Pyruvate. D-Alanine + 2-Oxoglutarate <=> Pyruvate + D-Glutamate (R01148, EC 2.6.1.21). Catalysed by D-alanine transaminase: BH2811.
- D-Alanine => D-Alanyl-D-alanine. ATP + 2 D-Alanine <=> ADP + Orthophosphate + D-Alanyl-D-alanine (R01150, EC 6.3.2.4). Catalysed by D-alanine-D-alanine ligase: ddlA (BH1621).
- D-Alanine <=> Pyruvate. D-Amino acid + Pyruvate <=> 2-Oxo acid + D-Alanine (R01344, EC 2.6.1.21). Catalysed by D-alanine transaminase: BH2811.
- D-Glutamine => D-Glutamate. D-Glutamine + H2O <=> D-Glutamate + Ammonia (R01579, EC 3.5.1.2). Catalysed by glutaminase: BH2627, BH2717; phosphoribosylformylglycinamidine synthase subunit PurQ / glutaminase: purL (BH0628).
- D-Glutamate => UDP-N-acetylmuramoyl-L-alanyl-D-glutamate. ATP + UDP-N-acetylmuramoyl-L-alanine + D-Glutamate <=> ADP + Orthophosphate + UDP-N-acetylmuramoyl-L-alanyl-D-glutamate (R02783, EC 6.3.2.9). Catalysed by UDP-N-acetylmuramoylalanine--D-glutamate ligase: murD (BH2567).
- N-Acetyl-D-glutamate <=> N-Acetyl-L-glutamate (R13097, EC 5.1.1.25). Catalysed by L-Ala-D/L-Glu epimerase / N-acetyl-D-glutamate racemase: BH3006.
- L-Glutamate <=> D-Glutamate (R00260, EC 5.1.1.3). Catalysed by glutamate racemase: BH3071.
- D-Serine <=> Pyruvate. D-Serine <=> Pyruvate + Ammonia (R00221, EC 4.3.1.18). Catalysed by D-serine dehydratase: dsdA (BH1762).
- D-Phenylalanine <=> Phenylpyruvate. D-Phenylalanine + 2-Oxoglutarate <=> Phenylpyruvate + D-Glutamate (R01582, EC 2.6.1.21). Catalysed by D-alanine transaminase: BH2811.
- LL-2,6-Diaminoheptanedioate <=> meso-2,6-Diaminoheptanedioate (R02735, EC 5.1.1.7). Catalysed by diaminopimelate epimerase: BH3412.
- meso-2,6-Diaminoheptanedioate => L-Lysine. meso-2,6-Diaminoheptanedioate <=> L-Lysine + CO2 (R00451, EC 4.1.1.20). Catalysed by diaminopimelate decarboxylase: BH1544.
- D-Lysine => 6-Amino-2-oxohexanoate. D-Lysine + 2-Oxo acid <=> 6-Amino-2-oxohexanoate + D-Amino acid (R02851, EC 2.6.1.21). Catalysed by D-alanine transaminase: BH2811.
- Pseudopaline + NADP+ + H2O <=> N-[(3S)-3-Amino-3-carboxypropyl]-L-histidine + 2-Oxoglutarate + NADPH + H+ (R13703). Catalysed by staphylopine/pseudopaline/yersinopine dehydrogenase: BH2073.

Modules complete in this genome:
- Staphylopine biosynthesis, L-histidine => staphylopine (M00949)
